Heparan sulfate biosynthesis in Brenthis ino

Class: Glycan metabolism. Proteins placed by automatic annotation (unreviewed entries).

Member: protein xylosyltransferase (EC 2.4.2.26). Genes: BINO364_LOCUS14822 (A0A8J9VDJ0)
  L-seryl-[protein] + UDP-alpha-D-xylose = 3-O-(beta-D-xylosyl)-L-seryl-[protein] + UDP + H(+) [RHEA:50192]
Other members. Genes: BINO364_LOCUS14067 (A0A8J9VBT6)
